Pentose and glucuronate interconversions in Macaca fascicularis
Subsystem of 9541 (GEMsforTrophicLevels), a genome-scale metabolic model of Macaca fascicularis. It holds 15 reactions and 14 genes.

1. HMR_4592, EC 1.1.1.21
   D-xylose + H+ + NADPH <=> NADP+ + xylitol  (cytosol)
   Genes: ENSMFAG00000002396 or LOC101926277 or LOC135970247

2. HMR_4591, EC 1.1.1.15
   NAD+ + xylitol => H+ + L-xylulose + NADH  (cytosol)
   Genes: MECR or PECR
   Evidence: PMID 13373783

3. HMR_4590, EC 1.1.1.10
   H+ + L-xylulose + NADPH => NADP+ + xylitol  (cytosol)
   Genes: DCXR
   Evidence: PMID 28341, 4397414, 6821187

4. HMR_4593, EC 1.1.1.9
   NAD+ + xylitol => D-xylulose + H+ + NADH  (cytosol)
   Genes: SORD

5. HMR_4595, EC 2.7.1.17
   ADP + D-xylulose-5-phosphate + H+ <=> ATP + D-xylulose  (cytosol)
   Genes: XYLB

6. HMR_8342
   H+ + L-xylulose + NADH <=> L-arabitol + NAD+  (cytosol)

7. HMR_8353
   3-dehydro-L-gulonate + H+ <=> CO2 + L-xylulose  (cytosol)

8. HMR_8341, EC 1.1.1.21, 1.1.1.2
   H+ + L-arabinose + NADPH => L-arabitol + NADP+  (cytosol)
   Genes: AKR1A1 or LOC102142158 or LOC101926277

9. HMR_8344
   glucuronate + H+ + NADPH <=> L-gulonate + NADP+  (endoplasmic reticulum)
   Genes: AKR1A1

10. HMR_8352
   3-dehydro-L-gulonate + H+ + NADH <=> L-gulonate + NAD+  (cytosol)
   Genes: CRYL1

11. HMR_6537, EC 1.1.1.2
   glucuronate + H+ + NADPH <=> L-gulonate + NADP+  (cytosol)
   Genes: AKR1A1
   Evidence: PMID 1748675

12. HMR_8726
   ATP + D-ribulose => ADP + H+ + ribulose-5-phosphate  (cytosol)
   Genes: RBKS

13. HMR_8727, EC 2.4.1.117
   H2O + UDP-glucuronate => D-glucuronate 1-phosphate + 2 H+ + UMP  (cytosol)
   Genes: ALG5

14. HMR_8728
   D-glucuronate 1-phosphate + H2O => glucuronate + Pi  (cytosol)

15. HMR_8729, EC 4.1.1.35
   H2O + UDP-glucuronate => glucuronate + H+ + UDP  (cytosol)
   Genes: UXS1

Genes: DCXR, MECR, PECR, ENSMFAG00000002396, LOC101926277, LOC135970247, SORD, XYLB, AKR1A1, LOC102142158, CRYL1, RBKS, ALG5, UXS1